A KEGG organism pathway
Organism: Apis cerana (Asiatic honeybee) (Eukaryotes > Animals > Insects > Hymenoptera)
Derived from the reference map by orthology, which does not show that the pathway is active here.

Interactions and regulation (reference wiring, genes placed by orthology):
* Key: -> activation, -| inhibition, => induced expression, =| repressed expression, --- binding, -+- dissociation, ..> indirect effect, -/- lost interaction, ... state change.
* 108001792 [BMP2]/108000002 [BMP4] -> tkv/sax
* tkv/sax -> Mad (phosphorylation)
* tkv/sax --- wit; fra
* Actbeta -> tkv/sax
* 107998691 [NBL1] -| gbb/108001792 [BMP2]/108000002 [BMP4]
* gbb/108001792 [BMP2]/108000002 [BMP4] -> wit
* sog -| gbb/108001792 [BMP2]/108000002 [BMP4]
* Mad -> Med
* 107993395 [BAMBI] -| tkv/sax
* the complex of Med + Mad => 107992787 [EMC]
* rl -| Mad; Smox
* Smox -> Med
* 107993395 [BAMBI] -| babo
* babo -> Smox (phosphorylation)
* Dad -| Smox; Mad
* Dad --- Smurf
* Smurf -| babo
* Sara -+- Smox
* the complex of Med + Smox -> the complex of Dp + 107998086 [E2F4_5] + 107999045 [RBL1]
* the complex of Dp + 107998086 [E2F4_5] + 107999045 [RBL1] =| Myc
* the complex of SkpA + Cul1 + Roc1a -| Smox
* 107992858 [SKI] --- the complex of Smr + HDAC1 + Sin3A
* the complex of 107992858 [SKI] + Smr + HDAC1 + Sin3A -| Med
* 107999146 [TGIF1] -| Smox
* 108001419 [FST] -| Actbeta
* Actbeta -> put
* 107993395 [BAMBI] -| sax
* sax -> Smox (phosphorylation)
* mts/Pp2A-29B -> 107993889 [RPS6KB]/108001968 [RPS6KB] (dephosphorylation)

Genes:
* sog (108001628): dorsal-ventral patterning protein Sog [K04657]
* 107998691: cyclin-dependent kinase 8 [K19558]
* 108001419: follistatin-A isoform X1 [K04661]
* 108001792: LOW QUALITY PROTEIN: bone morphogenetic protein 2-like [K21283]
* 108000002: protein decapentaplegic [K04662]
* Actbeta (107994613): inhibin beta chain-like [K22687]
* gbb (108001975): protein 60A-like [K16621]
* 107993602: thrombospondin type-1 domain-containing protein 4 isoform X1 [K23377]
* 107994260: thrombospondin type-1 domain-containing protein 4 isoform X1 [K23377]
* 107998282: LOW QUALITY PROTEIN: fibrillin-1 [K06825]
* tkv (107994622): bone morphogenetic protein receptor type-1B isoform X1 [K13578; EC 2.7.11.30]
* sax (108004409): uncharacterized protein LOC108004409 [K04675; EC 2.7.11.30]
* wit (108004351): bone morphogenetic protein receptor type-2 [K04671; EC 2.7.11.30]
* fra (108000994): neogenin isoform X1 [K06766]
* babo (107999693): TGF-beta receptor type-1 isoform X6 [K04674; EC 2.7.11.30]
* put (108003671): activin receptor type-2B isoform X1 [K13596; EC 2.7.11.30]
* 107993395: BMP and activin membrane-bound inhibitor homolog isoform X1 [K10162]
* Mad (107996140): protein mothers against dpp [K04676]
* Smox (108004338): mothers against decapentaplegic homolog 3 isoform X1 [K23605]
* Med (108002511): mothers against decapentaplegic homolog 4 isoform X1 [K04501]
* Dad (107995656): mothers against decapentaplegic homolog 6 [K04677]
* Smurf (107997770): E3 ubiquitin-protein ligase SMURF1 isoform X1 [K04678; EC 2.3.2.26]
* Sara (107995964): zinc finger FYVE domain-containing protein 16 isoform X1 [K04679]
* Roc1a (107996873): RING-box protein 1A [K03868; EC 2.3.2.32]
* Cul1 (107999909): cullin-1 [K03347]
* SkpA (108002799): S-phase kinase-associated protein 1 isoform X1 [K03094]
* rl (107997332): mitogen-activated protein kinase 1 [K04371; EC 2.7.11.24]
* Rho1 (107994629): ras-like GTP-binding protein Rho1 isoform X1 [K04513]
* Pp2A-29B (107994916): serine/threonine-protein phosphatase 2A 65 kDa regulatory subunit A alpha isoform isoform X1 [K03456]
* mts (107999182): serine/threonine-protein phosphatase 2A catalytic subunit alpha isoform [K04382; EC 3.1.3.16]
* 107993889: ribosomal protein S6 kinase beta-1 [K04688; EC 2.7.11.1]
* 108001968: ribosomal protein S6 kinase beta-1 [K04688; EC 2.7.11.1]
* 107992787: DNA-binding protein inhibitor ID-2-A [K17696]
* 107999045: retinoblastoma-like protein 1 isoform X1 [K04681]
* 107998086: transcription factor E2F4-like [K04682]
* Dp (108002110): transcription factor Dp-1 [K04683]
* 108002843: histone acetyltransferase p300 isoform X2 [K04498; EC 2.3.1.48]
* 107992858: ski oncogene [K26503]
* Sin3A (107996189): paired amphipathic helix protein Sin3a isoform X1 [K11644]
* HDAC1 (107997496): histone deacetylase Rpd3 [K06067; EC 3.5.1.98]
* Smr (107994839): uncharacterized protein LOC107994839 isoform X1 [K04650]
* 107999146: G-box-binding factor [K19383]
* Myc (108002348): uncharacterized protein LOC108002348 isoform X1 [K04377]

This pathway is TGF-beta signaling pathway - Apis cerana (Asiatic honeybee).
KEGG pathway acer04350
Class: Environmental Information Processing > Signal transduction

The transforming growth factor-beta (TGF-beta) family members, which include TGF-betas, activins and bone morphogenetic proteins (BMPs), are structurally related secreted cytokines found in species ranging from worms and insects to mammals. A wide spectrum of cellular functions such as proliferation, apoptosis, differentiation and migration are regulated by TGF-beta family members. TGF-beta family member binds to the Type II receptor and recruits Type I, whereby Type II receptor phosphorylates and activates Type I. The Type I receptor, in turn, phosphorylates receptor-activated Smads ( R-Smads: Smad1, Smad2, Smad3, Smad5, and Smad8). Once phosphorylated, R-Smads associate with the co-mediator Smad, Smad4, and the heteromeric complex then translocates into the nucleus. In the nucleus, Smad complexes activate specific genes through cooperative interactions with other DNA-binding and coactivator (or co-repressor) proteins.
